L-alanine degradation via transaminase pathway in Angiostrongylus costaricensis

Class: Amino-acid degradation. Proteins placed by automatic annotation (unreviewed entries).

Sub-pathway: pyruvate from L-alanine
Step 1 of 1: alanine transaminase (EC 2.6.1.2). Genes: ACOC_LOCUS6337 (A0A0R3PMY5)
  L-alanine + 2-oxoglutarate = pyruvate + L-glutamate [RHEA:19453]
